# Photosynthesis > calvin cycle > ribulose-1,5-bisphosphat carboxylase/oxygenase (RuBisCo) activity > RuBisCo regulation > lysine N-methyltransferase (RbcMT)

Organism: Chlamydomonas reinhardtii
Source: MapMan bin assignment (PLAZA 5.0)

Genes assigned to this bin (1):
- CHLRE_16g661350v5 (uncharacterized protein)

Identifier: 1.2.1.3.1
Parent bin: Photosynthesis > calvin cycle > ribulose-1,5-bisphosphat carboxylase/oxygenase (RuBisCo) activity > RuBisCo regulation
